Pathway: Folate biosynthesis - Blastochloris viridis
KEGG pathway bvr00790
Organism: Blastochloris viridis (Prokaryotes > Bacteria > Alphaproteobacteria > Blastochloris)
The steps and any description are KEGG's general ones. This genome's genes are matched to them by orthology.
Class: Metabolism > Metabolism of cofactors and vitamins

PreQ1 biosynthesis, GTP => 7-Aminomethyl-7-deazaguanine (module M00988, complete in this genome)
(1) GTP => Formamidopyrimidine nucleoside triphosphate. GTP + H2O <=> Formamidopyrimidine nucleoside triphosphate (R00428, EC 3.5.4.16). Catalysed by GTP cyclohydrolase IA: BVIR_1779.
(2) Formamidopyrimidine nucleoside triphosphate => 2,5-Diaminopyrimidine nucleoside triphosphate. Formamidopyrimidine nucleoside triphosphate + H2O <=> 2,5-Diaminopyrimidine nucleoside triphosphate + Formate (R05046, EC 3.5.4.16). Catalysed by GTP cyclohydrolase IA: BVIR_1779.
(3) 2,5-Diaminopyrimidine nucleoside triphosphate <=> 2,5-Diamino-6-(5'-triphosphoryl-3',4'-trihydroxy-2'-oxopentyl)-amino-4-oxopyrimidine (R05048, EC 3.5.4.16). Catalysed by GTP cyclohydrolase IA: BVIR_1779.
(4) 2,5-Diamino-6-(5'-triphosphoryl-3',4'-trihydroxy-2'-oxopentyl)-amino-4-oxopyrimidine => 7,8-Dihydroneopterin 3'-triphosphate. 7,8-Dihydroneopterin 3'-triphosphate + H2O <=> 2,5-Diamino-6-(5'-triphosphoryl-3',4'-trihydroxy-2'-oxopentyl)-amino-4-oxopyrimidine (R04639, EC 3.5.4.16). Catalysed by GTP cyclohydrolase IA: BVIR_1779.
(5) 7,8-Dihydroneopterin 3'-triphosphate => 6-Carboxy-5,6,7,8-tetrahydropterin. 7,8-Dihydroneopterin 3'-triphosphate + H2O <=> 6-Carboxy-5,6,7,8-tetrahydropterin + Acetaldehyde + Triphosphate (R09959, EC 4.1.2.50). Catalysed by 6-pyruvoyltetrahydropterin/6-carboxytetrahydropterin synthase: BVIR_1306.
(6) 6-Carboxy-5,6,7,8-tetrahydropterin => 7-Carboxy-7-carbaguanine. 6-Carboxy-5,6,7,8-tetrahydropterin <=> 7-Carboxy-7-carbaguanine + Ammonia (R10002, EC 4.3.99.3). Catalysed by 7-carboxy-7-deazaguanine synthase: BVIR_1305.
(7) 7-Carboxy-7-carbaguanine => 7-Cyano-7-carbaguanine. 2 ATP + Ammonia + 7-Carboxy-7-carbaguanine <=> 2 AMP + 2 Diphosphate + 7-Cyano-7-carbaguanine (R09978, EC 6.3.4.20). Catalysed by 7-cyano-7-deazaguanine synthase: BVIR_1428.
(8) 7-Cyano-7-carbaguanine => 7-Aminomethyl-7-carbaguanine. 7-Aminomethyl-7-carbaguanine + 2 NADP+ <=> 7-Cyano-7-carbaguanine + 2 NADPH + 2 H+ (R07605, EC 1.7.1.13). Catalysed by 7-cyano-7-deazaguanine reductase: BVIR_1931.

Molybdenum cofactor biosynthesis, GTP => molybdenum cofactor (module M00880, complete in this genome)
(1) GTP => (8S)-3',8-Cyclo-7,8-dihydroguanosine 5'-triphosphate. GTP + S-Adenosyl-L-methionine + Reduced acceptor <=> (8S)-3',8-Cyclo-7,8-dihydroguanosine 5'-triphosphate + 5'-Deoxyadenosine + L-Methionine + Acceptor (R09394, EC 4.1.99.22). Catalysed by GTP 3',8-cyclase: BVIR_774.
(2) (8S)-3',8-Cyclo-7,8-dihydroguanosine 5'-triphosphate => Precursor Z. (8S)-3',8-Cyclo-7,8-dihydroguanosine 5'-triphosphate + H2O <=> Precursor Z + Diphosphate (R11372, EC 4.6.1.17). Catalysed by cyclic pyranopterin monophosphate synthase: BVIR_1598.
(3) Precursor Z => Molybdopterin. Precursor Z + 2 Thiocarboxy-[sulfur-carrier protein] <=> Molybdopterin + 2 Sulfur-carrier protein (R09395, EC 2.8.1.12). Catalysed by molybdopterin synthase catalytic subunit: BVIR_2455.
(4) Molybdopterin => Adenylated molybdopterin. ATP + Molybdopterin <=> Diphosphate + Adenylated molybdopterin (R09726, EC 2.7.7.75). Catalysed by molybdopterin adenylyltransferase: BVIR_731.
(5) Adenylated molybdopterin => Molybdoenzyme molybdenum cofactor. Adenylated molybdopterin + Molybdate <=> Molybdoenzyme molybdenum cofactor + AMP + H2O (R09735, EC 2.10.1.1). Catalysed by molybdopterin molybdotransferase: BVIR_1597.

Tetrahydrofolate biosynthesis, GTP => THF (module M00126, partly present)
(1) GTP => Formamidopyrimidine nucleoside triphosphate. Reaction R00428 (BVIR_1779), as in step 1 of module M00988.
(2) Formamidopyrimidine nucleoside triphosphate => 2,5-Diaminopyrimidine nucleoside triphosphate. Reaction R05046 (BVIR_1779), as in step 2 of module M00988.
(3) 2,5-Diaminopyrimidine nucleoside triphosphate => 2,5-Diamino-6-(5'-triphosphoryl-3',4'-trihydroxy-2'-oxopentyl)-amino-4-oxopyrimidine. Reaction R05048 (BVIR_1779), as in step 3 of module M00988.
(4) 2,5-Diamino-6-(5'-triphosphoryl-3',4'-trihydroxy-2'-oxopentyl)-amino-4-oxopyrimidine => 7,8-Dihydroneopterin 3'-triphosphate. Reaction R04639 (BVIR_1779), as in step 4 of module M00988.
(5) 7,8-Dihydroneopterin 3'-triphosphate => Dihydroneopterin phosphate. Reaction R04638. No gene is listed for this step.
(6) Dihydroneopterin phosphate => 7,8-Dihydroneopterin. Reaction R04621. No gene is listed for this step.
(7) 7,8-Dihydroneopterin => 6-(Hydroxymethyl)-7,8-dihydropterin. 7,8-Dihydroneopterin <=> Glycolaldehyde + 6-(Hydroxymethyl)-7,8-dihydropterin (R03504, EC 4.1.2.25). Catalysed by 7,8-dihydroneopterin aldolase/epimerase/oxygenase: BVIR_2636.
(8) 6-(Hydroxymethyl)-7,8-dihydropterin => 6-Hydroxymethyl-7,8-dihydropterin diphosphate. ATP + 6-(Hydroxymethyl)-7,8-dihydropterin <=> AMP + 6-Hydroxymethyl-7,8-dihydropterin diphosphate (R03503, EC 2.7.6.3). Catalysed by 2-amino-4-hydroxy-6-hydroxymethyldihydropteridine diphosphokinase: BVIR_2637.
(9) From the product of step 7: 6-(Hydroxymethyl)-7,8-dihydropterin => Dihydropteroate. 6-(Hydroxymethyl)-7,8-dihydropterin + 4-Aminobenzoate <=> Dihydropteroate + H2O (R03066, EC 2.5.1.15). Catalysed by dihydropteroate synthase: BVIR_2635.
(10) From the product of step 8: 6-Hydroxymethyl-7,8-dihydropterin diphosphate => Dihydropteroate. 6-Hydroxymethyl-7,8-dihydropterin diphosphate + 4-Aminobenzoate <=> Diphosphate + Dihydropteroate (R03067, EC 2.5.1.15). Catalysed by dihydropteroate synthase: BVIR_2635.
(11) Dihydropteroate => Dihydrofolate. ATP + Dihydropteroate + L-Glutamate <=> ADP + Orthophosphate + Dihydrofolate (R02237, EC 6.3.2.12, 6.3.2.17). Catalysed by dihydrofolate synthase / folylpolyglutamate synthase: BVIR_3242.
(12) Dihydrofolate <=> Tetrahydrofolate. Tetrahydrofolate + NAD+ <=> Dihydrofolate + NADH + H+ (R00936, EC 1.5.1.3). Catalysed by dihydrofolate reductase: BVIR_3050. Alternatively: Tetrahydrofolate + NADP+ <=> Dihydrofolate + NADPH + H+ (R00939, EC 1.5.1.3). Catalysed by dihydrofolate reductase: BVIR_3050.

Further reactions
* GTP => 2,5-Diamino-6-(5-phospho-D-ribosylamino)pyrimidin-4(3H)-one. GTP + 4 H2O <=> Formate + 2,5-Diamino-6-(5-phospho-D-ribosylamino)pyrimidin-4(3H)-one + 2 Orthophosphate (R00425, EC 3.5.4.25). Catalysed by GTP cyclohydrolase II: BVIR_3035; 3,4-dihydroxy 2-butanone 4-phosphate synthase / GTP cyclohydrolase II: BVIR_1959.
* 7,8-Dihydroneopterin 3'-triphosphate => 6-Pyruvoyltetrahydropterin. 7,8-Dihydroneopterin 3'-triphosphate <=> 6-Pyruvoyltetrahydropterin + Triphosphate (R04286, EC 4.2.3.12). Catalysed by 6-pyruvoyltetrahydropterin/6-carboxytetrahydropterin synthase: BVIR_1306.
* 7,8-Dihydroneopterin => 7,8-Dihydroxanthopterin. 7,8-Dihydroneopterin + Oxygen <=> 7,8-Dihydroxanthopterin + Formate + Glycolaldehyde (R11037, EC 1.13.11.81). Catalysed by 7,8-dihydroneopterin aldolase/epimerase/oxygenase: BVIR_2636.
* 7,8-Dihydroneopterin <=> 7,8-Dihydromonapterin (R11073, EC 5.1.99.8). Catalysed by 7,8-dihydroneopterin aldolase/epimerase/oxygenase: BVIR_2636.
* Dihydrofolate <=> Folate. Dihydrofolate + NAD+ <=> Folate + NADH + H+ (R02235, EC 1.5.1.3). Catalysed by dihydrofolate reductase: BVIR_3050.
* Folate => Tetrahydrofolate. Tetrahydrofolate + 2 NAD+ <=> Folate + 2 NADH + 2 H+ (R00937, EC 1.5.1.3). Catalysed by dihydrofolate reductase: BVIR_3050.
* Tetrahydrofolate <=> THF-L-glutamate. ATP + Tetrahydrofolate + L-Glutamate <=> ADP + Orthophosphate + THF-L-glutamate (R00942, EC 6.3.2.17). Catalysed by dihydrofolate synthase / folylpolyglutamate synthase: BVIR_3242.
* Folate => Tetrahydrofolate. Tetrahydrofolate + 2 NADP+ <=> Folate + 2 NADPH + 2 H+ (R00940, EC 1.5.1.3). Catalysed by dihydrofolate reductase: BVIR_3050.
* Dihydrofolate <=> Folate. Dihydrofolate + NADP+ <=> Folate + NADPH + H+ (R02236, EC 1.5.1.3). Catalysed by dihydrofolate reductase: BVIR_3050.
* 4a-Hydroxytetrahydrobiopterin => Dihydrobiopterin. 4a-Hydroxytetrahydrobiopterin <=> Dihydrobiopterin + H2O (R04734, EC 4.2.1.96). Catalysed by 4a-hydroxytetrahydrobiopterin dehydratase: BVIR_21.
* 7,8-Dihydrobiopterin => Tetrahydrobiopterin. Tetrahydrobiopterin + NADP+ <=> 7,8-Dihydrobiopterin + NADPH + H+ (R11765, EC 1.5.1.3). Catalysed by dihydrofolate reductase: BVIR_3050.
* THF-polyglutamate <=> THF-polyglutamate. ATP + THF-polyglutamate(n) + L-Glutamate <=> ADP + Orthophosphate + THF-polyglutamate(n+1) (R04241, EC 6.3.2.17). Catalysed by dihydrofolate synthase / folylpolyglutamate synthase: BVIR_3242.

Modules complete in this genome
* Molybdenum cofactor biosynthesis, GTP => molybdenum cofactor (M00880)
* PreQ1 biosynthesis, GTP => 7-Aminomethyl-7-deazaguanine (M00988)
